2-deoxy-D-ribose 1-phosphate degradation in Trichoplax adhaerens

Class: Carbohydrate degradation. Proteins placed by automatic annotation (unreviewed entries).

Sub-pathway: D-glyceraldehyde 3-phosphate and acetaldehyde from 2-deoxy-alpha-D-ribose 1-phosphate
Step 2 of 2: deoxyribose-phosphate aldolase (EC 4.1.2.4). Genes: TRIADDRAFT_55853 (B3RW17), TRIADDRAFT_24107 (B3RW18)
  2-deoxy-D-ribose 5-phosphate = D-glyceraldehyde 3-phosphate + acetaldehyde [RHEA:12821]
